# Lysosome - Spirosoma taeanense
KEGG pathway stae04142
Organism: Spirosoma taeanense (Prokaryotes > Bacteria > Bacteroidota > Spirosoma)
Projected from a reference pathway through KEGG orthologs, so not all of it need apply to this organism.
Only part of this genome's gene assignments is listed here.
Class: Cellular Processes > Transport and catabolism

[Genes]
- HNV11_22310: sulfatase [K01137; EC 3.1.6.14]
- HNV11_05330: alpha-L-fucosidase [K01206; EC 3.2.1.51]
- HNV11_07630: alpha-L-fucosidase [K01206; EC 3.2.1.51]
- HNV11_10515: alpha-L-fucosidase [K01206; EC 3.2.1.51]
- HNV11_21835: N(4)-(beta-N-acetylglucosaminyl)-L-asparaginase [K01444; EC 3.5.1.26]
- HNV11_18650: sulfatase-like hydrolase/transferase [K01565; EC 3.10.1.1]
- HNV11_16485: DUF5009 domain-containing protein [K10532; EC 2.3.1.78]
- HNV11_03610: family 20 glycosylhydrolase [K12373; EC 3.2.1.52]
- HNV11_19630: family 20 glycosylhydrolase [K12373; EC 3.2.1.52]
- HNV11_22305: formylglycine-generating enzyme family protein [K13444; EC 1.8.3.7]
- HNV11_23150: SUMF1/EgtB/PvdO family nonheme iron enzyme [K13444; EC 1.8.3.7]
- HNV11_19605: DUF1211 domain-containing protein [K24915]
